A KEGG organism pathway
Organism: Thermotoga maritima MSB8 (Prokaryotes > Bacteria > Thermotogota > Thermotoga)
Genes are placed on KEGG's reference pathway by orthology. The organism may not use every step.

[Genes]
- THEMA_06040: dihydrofolate reductase [K00287; EC 1.5.1.3]
- glyA (THEMA_01060): serine hydroxymethyltransferase [K00600; EC 2.1.2.1]
- THEMA_03385: 5-methyltetrahydrofolate--homocysteine methyltransferase [K00548; EC 2.1.1.13]

The pathway described above: Folate transport and metabolism - Thermotoga maritima MSB8
KEGG pathway tmi04981
Class: Organismal Systems > Digestive system
